CDP-diacylglycerol biosynthesis in Microbacterium aurum

Class: Phospholipid metabolism. Proteins placed by automatic annotation (unreviewed entries).

Sub-pathway: CDP-diacylglycerol from sn-glycerol 3-phosphate
Step 3 of 3: phosphatidate cytidylyltransferase (EC 2.7.7.41). Genes: BOH66_08905 (A0A1P8U894)
  a 1,2-diacyl-sn-glycero-3-phosphate + CTP + H(+) = a CDP-1,2-diacyl-sn-glycerol + diphosphate [RHEA:16229]
